Organism: Leptospira interrogans serovar Lai str. 56601. Proteins placed by automatic annotation (unreviewed entries).

Sub-pathway: L-proline from L-glutamate 5-semialdehyde
Step 1 of 1: pyrroline-5-carboxylate reductase (EC 1.5.1.2). Genes: proC (LA_1481, Q8F631)
  L-proline + NAD(+) = (S)-1-pyrroline-5-carboxylate + NADH + 2 H(+) [RHEA:14105]
  L-proline + NADP(+) = (S)-1-pyrroline-5-carboxylate + NADPH + 2 H(+) [RHEA:14109]

Pathway: L-proline biosynthesis (amino-acid biosynthesis) in Leptospira interrogans serovar Lai str. 56601.
